Carbapenem biosynthesis - Mesorhizobium jarvisii
KEGG pathway mjr00332
Organism: Mesorhizobium jarvisii (Prokaryotes > Bacteria > Alphaproteobacteria > Mesorhizobium)
The steps and any description are KEGG's general ones. This genome's genes are matched to them by orthology.
Class: Metabolism > Biosynthesis of other secondary metabolites

[Reactions]
L-Glutamate => L-Glutamyl 5-phosphate. ATP + L-Glutamate <=> ADP + L-Glutamyl 5-phosphate (R00239, EC 2.7.2.11). Catalysed by glutamate 5-kinase: EB229_06175.
L-Glutamyl 5-phosphate => L-Glutamate 5-semialdehyde. L-Glutamate 5-semialdehyde + Orthophosphate + NADP+ <=> L-Glutamyl 5-phosphate + NADPH + H+ (R03313, EC 1.2.1.41). Catalysed by glutamate-5-semialdehyde dehydrogenase: EB229_06180.
